Pathway: Inositol phosphate metabolism - Leuconostoc mesenteroides subsp. mesenteroides ATCC 8293
KEGG pathway lme00562
Organism: Leuconostoc mesenteroides subsp. mesenteroides ATCC 8293 (Prokaryotes > Bacteria > Bacilli > Leuconostoc)
The steps and any description are KEGG's general ones. This genome's genes are matched to them by orthology.
Class: Metabolism > Carbohydrate metabolism

## Reactions
* 1D-myo-Inositol 3-phosphate => myo-Inositol. 1D-myo-Inositol 3-phosphate + H2O <=> myo-Inositol + Orthophosphate (R01187, EC 3.1.3.25). Catalysed by myo-inositol-1(or 4)-monophosphatase: LEUM_1343.
* Inositol 1-phosphate => myo-Inositol. Inositol 1-phosphate + H2O <=> myo-Inositol + Orthophosphate (R01185, EC 3.1.3.25). Catalysed by myo-inositol-1(or 4)-monophosphatase: LEUM_1343.
* Glycerone phosphate => D-Glyceraldehyde 3-phosphate. D-Glyceraldehyde 3-phosphate <=> Glycerone phosphate (R01015, EC 5.3.1.1). Catalysed by triosephosphate isomerase (TIM): LEUM_0239.
* myo-Inositol 4-phosphate => myo-Inositol. myo-Inositol 4-phosphate + H2O <=> myo-Inositol + Orthophosphate (R01186, EC 3.1.3.25). Catalysed by myo-inositol-1(or 4)-monophosphatase: LEUM_1343.

## Compounds on the reference map, across all species
Acetyl-CoA; D-Glucose 6-phosphate; Glycerone phosphate; D-Glyceraldehyde 3-phosphate; myo-Inositol; D-Glucuronate; 3-Oxopropanoate; D-Tagaturonate; 1,2-Diacyl-sn-glycerol; 2,4,6/3,5-Pentahydroxycyclohexanone; Inositol 1-phosphate; 1-Phosphatidyl-D-myo-inositol; Phytic acid; 1D-myo-Inositol 1,4-bisphosphate; 1D-myo-Inositol 1,3,4-trisphosphate; D-myo-Inositol 1,4,5-trisphosphate; 1D-myo-Inositol 1,3,4,5-tetrakisphosphate; 1-Phosphatidyl-1D-myo-inositol 4-phosphate; 1D-myo-Inositol 1,3,4,5,6-pentakisphosphate; myo-Inositol 4-phosphate; D-Bornesitol; L-Bornesitol; 1D-myo-Inositol 3-phosphate; D-myo-Inositol 1,3-bisphosphate; D-myo-Inositol 3,4-bisphosphate; 3D-3,5/4-Trihydroxycyclohexane-1,2-dione; 1D-myo-Inositol 1,3,4,6-tetrakisphosphate; 1D-myo-Inositol 3,4,5,6-tetrakisphosphate; 1-Phosphatidyl-1D-myo-inositol 3-phosphate; D-myo-Inositol 1,2,4,5,6-pentakisphosphate; Inositol 1,2,3,5,6-pentakisphosphate; 1-Phosphatidyl-D-myo-inositol 4,5-bisphosphate; Phosphatidylinositol-3,4,5-trisphosphate; scyllo-Inositol; 2-Deoxy-5-keto-D-gluconic acid; 2-Deoxy-5-keto-D-gluconic acid 6-phosphate; 1-Phosphatidyl-1D-myo-inositol 3,4-bisphosphate; 1D-myo-Inositol 1,4,5,6-tetrakisphosphate; 1-Phosphatidyl-1D-myo-inositol 3,5-bisphosphate; 1-Phosphatidyl-1D-myo-inositol 5-phosphate; 5-Deoxy-D-glucuronate; CDP-1L-myo-inositol; Bis(1L-myo-inositol)-3,1'-phosphate 1-phosphate; 1D-chiro-Inositol; 1-Keto-D-chiro-inositol; 3-Dehydro-scyllo-inosose; 5-Dehydro-L-gluconate

## Related pathways
* Glycolysis / Gluconeogenesis; Citrate cycle (TCA cycle); Pentose and glucuronate interconversions; Glycerophospholipid metabolism
